Organism: Actinidia chinensis
Source: MapMan bin assignment (PLAZA 5.0)

Genes assigned to this bin (2):
- Actinidia10010
- Actinidia20904

MapMan bin: RNA biosynthesis > RNA polymerase II-dependent transcription > transcription co-activation > MEDIATOR complex > regulatory kinase module > component MED12
Identifier: 15.3.4.4.4.1
Parent bin: RNA biosynthesis > RNA polymerase II-dependent transcription > transcription co-activation > MEDIATOR complex > regulatory kinase module
